Pathway: O-Antigen nucleotide sugar biosynthesis - Deinococcus wulumuqiensis
KEGG pathway dwu00541
Organism: Deinococcus wulumuqiensis (Prokaryotes > Bacteria > Deinococcota > Deinococcus)
Genes are placed on KEGG's reference pathway by orthology. The organism may not use every step.
Class: Metabolism > Glycan biosynthesis and metabolism

dTDP-L-Rha biosynthesis, Glc-1P => dTDP-L-Rha (module M00793, complete in this genome):
1) D-Glucose 1-phosphate => dTDP-glucose. dTTP + D-Glucose 1-phosphate <=> Diphosphate + dTDP-glucose (R02328, EC 2.7.7.24). Catalysed by glucose-1-phosphate thymidylyltransferase: rfbA (DVJ83_14160), DVJ83_14210.
2) dTDP-glucose => dTDP-4-oxo-6-deoxy-D-glucose. dTDP-glucose <=> dTDP-4-oxo-6-deoxy-D-glucose + H2O (R06513, EC 4.2.1.46). Catalysed by dTDP-glucose 4,6-dehydratase: rfbB (DVJ83_14165).
3) dTDP-4-oxo-6-deoxy-D-glucose <=> dTDP-4-dehydro-beta-L-rhamnose (R06514, EC 5.1.3.13). Catalysed by dTDP-4-dehydrorhamnose 3,5-epimerase: DVJ83_14155.
4) dTDP-4-dehydro-beta-L-rhamnose => dTDP-L-rhamnose. dTDP-L-rhamnose + NADP+ <=> dTDP-4-dehydro-beta-L-rhamnose + NADPH + H+ (R02777, EC 1.1.1.133). Catalysed by dTDP-4-dehydrorhamnose reductase: DVJ83_14150.

Further reactions:
N-Acetyl-D-mannosamine => N-Acetyl-D-mannosamine 6-phosphate. ATP + N-Acetyl-D-mannosamine <=> ADP + N-Acetyl-D-mannosamine 6-phosphate (R02705, EC 2.7.1.60). Catalysed by N-acylmannosamine kinase: DVJ83_05770.
UDP-N-acetyl-alpha-D-glucosamine <=> UDP-N-acetyl-D-mannosamine (R00420, EC 5.1.3.14). Catalysed by UDP-N-acetylglucosamine 2-epimerase (non-hydrolysing): DVJ83_03230.
D-Mannose 1-phosphate <=> GDP-mannose. GTP + D-Mannose 1-phosphate <=> Diphosphate + GDP-mannose (R00885, EC 2.7.7.13). Catalysed by mannose-1-phosphate guanylyltransferase: DVJ83_14205.
N-Acetyl-alpha-D-glucosamine 1-phosphate => UDP-N-acetyl-alpha-D-glucosamine. UTP + N-Acetyl-alpha-D-glucosamine 1-phosphate <=> Diphosphate + UDP-N-acetyl-alpha-D-glucosamine (R00416, EC 2.7.7.23). Catalysed by bifunctional UDP-N-acetylglucosamine pyrophosphorylase / glucosamine-1-phosphate N-acetyltransferase: glmU (DVJ83_07250).

Modules complete in this genome:
dTDP-L-Rha biosynthesis, Glc-1P => dTDP-L-Rha (M00793)
